RNA processing > pre-mRNA splicing > U6-associated LSm accessory ribonucleoprotein complex
Chara braunii, MapMan bin assignment (PLAZA 5.0)

Identifier: 16.2.3
Parent bin: RNA processing > pre-mRNA splicing
Child terms with annotated genes: RNA processing > pre-mRNA splicing > U6-associated LSm accessory ribonucleoprotein complex > component LSm3 (1); RNA processing > pre-mRNA splicing > U6-associated LSm accessory ribonucleoprotein complex > component LSm4 (1); RNA processing > pre-mRNA splicing > U6-associated LSm accessory ribonucleoprotein complex > component LSm6 (1); RNA processing > pre-mRNA splicing > U6-associated LSm accessory ribonucleoprotein complex > component LSm8 (1)

RNA processing > pre-mRNA splicing > U6-associated LSm accessory ribonucleoprotein complex > component LSm3 (1):
CBR_g88561

RNA processing > pre-mRNA splicing > U6-associated LSm accessory ribonucleoprotein complex > component LSm4 (1):
LSM4

RNA processing > pre-mRNA splicing > U6-associated LSm accessory ribonucleoprotein complex > component LSm6 (1):
CBR_g23546

RNA processing > pre-mRNA splicing > U6-associated LSm accessory ribonucleoprotein complex > component LSm8 (1):
LSM8
